Pyridoxine 5'-phosphate biosynthesis in Chryseobacterium artocarpi

Class: Cofactor biosynthesis. Proteins placed by automatic annotation (unreviewed entries).

Sub-pathway: pyridoxine 5'-phosphate from D-erythrose 4-phosphate
Step 3 of 5: phosphoserine transaminase (EC 2.6.1.52). Genes: serC (BBI01_10200, A0A1B8ZLQ4)
  O-phospho-L-serine + 2-oxoglutarate = 3-phosphooxypyruvate + L-glutamate [RHEA:14329]
  4-(phosphooxy)-L-threonine + 2-oxoglutarate = (R)-3-hydroxy-2-oxo-4-phosphooxybutanoate + L-glutamate [RHEA:16573]
Step 5 of 5: pyridoxine 5'-phosphate synthase (EC 2.6.99.2). Genes: pdxJ (BBI01_00380, A0A1B8ZZC0)
  3-amino-2-oxopropyl phosphate + 1-deoxy-D-xylulose 5-phosphate = pyridoxine 5'-phosphate + phosphate + 2 H2O + H(+) [RHEA:15265]
